1,6-anhydro-N-acetylmuramate degradation in Simplicispira hankyongi

Class: Amino-sugar metabolism. Proteins placed by automatic annotation (unreviewed entries).

Member: anhydro-N-acetylmuramic acid kinase (EC 2.7.1.170). Genes: anmK (D3F03_15605, A0A398C2R2)
  1,6-anhydro-N-acetyl-beta-muramate + ATP + H2O = N-acetyl-D-muramate 6-phosphate + ADP + H(+) [RHEA:24952]
